A KEGG organism pathway
Organism: Drosophila arizonae (Eukaryotes > Animals > Insects > Diptera)
Derived from the reference map by orthology, which does not show that the pathway is active here.

[Interactions and regulation (reference wiring, genes placed by orthology)]
* Fadd activates Dredd.
* Dredd activates Decay group (Decay, Drice, 108609625 [CASP7], 108609645 [CASP7]).
* HtrA2 inhibits Diap2/Det.
* Diap2/Det inhibits Decay group.
* Septin4 inhibits Diap2/Det.
* Cyt-c-p/Cyt-c-d activates Dark.
* wgn indirectly activates bsk.
* bsk indirectly activates Dark.
* Dark activates Dronc.
* Dronc activates Decay group and Dcp-1.
* grim inhibits Diap1.
* Diap1 inhibits Decay group and Dcp-1.
* Diap1 inhibits Dronc by ubiquitination.
* rpr inhibits Diap1.
* hid inhibits Diap1.

[Genes]
* Fadd (108614180): fas-associated death domain protein [K02373]
* Dredd (108619540): caspase-8 [K04398; EC 3.4.22.61]
* 108609625: caspase-like [K04397; EC 3.4.22.60]
* 108609645: LOW QUALITY PROTEIN: caspase-like [K04397; EC 3.4.22.60]
* Decay (108621217): caspase-7 [K04397; EC 3.4.22.60]
* Drice (108621386): caspase [K04397; EC 3.4.22.60]
* Cyt-c-p (108609839): cytochrome c-2 [K08738]
* Cyt-c-d (108609840): cytochrome c-1 [K08738]
* Dark (108615603): uncharacterized protein LOC108615603 isoform X1 [K02084]
* HtrA2 (108620802): serine protease HTRA2, mitochondrial [K08669; EC 3.4.21.108]
* Septin4 (108618978): septin-5 isoform X1 [K16943]
* Diap2 (108617526): death-associated inhibitor of apoptosis 2 [K16060]
* Det (108621898): baculoviral IAP repeat-containing protein 5 [K08731]
* wgn (108619949): tumor necrosis factor receptor superfamily member wengen [K16679]
* bsk (108610426): stress-activated protein kinase JNK [K04440; EC 2.7.11.24]
* Dronc (108612267): caspase Dronc [K20009; EC 3.4.22.-]
* Dcp-1 (108615467): caspase-1 [K20008; EC 3.4.22.-]
* grim (108612677): cell death protein Grim [K20018]
* rpr (108614747): cell death protein rpr [K20014]
* hid (108614432): cell death protein hid [K20016]
* Diap1 (108613678): death-associated inhibitor of apoptosis 1 [K16061]
* Atg6 (108614703): beclin-1-like protein [K08334]
* Bruce (108616388): baculoviral IAP repeat-containing protein 6 isoform X1 [K10586; EC 2.3.2.23]

Name of this pathway: Apoptosis - multiple species - Drosophila arizonae
KEGG pathway daz04215
Class: Cellular Processes > Cell growth and death
